Target: WDR53
Organism: Homo sapiens
Evidence: text mining, prediction, high-throughput screens or automatic expansion of pathway diagrams; not curated as such by hand
Identifier: Q7Z5U6
Protein name: WD repeat-containing protein 53

Text-mined or predicted regulation:
Transcription factors without a cited paper, each regulates transcription of WDR53: CTCF, E2F4, ETS1, FOS, FOXA1, GATA3 [PAZAR, DoRothEA confidence D]; E2F1 [ENCODE-proximal]; TFAP2C [JASPAR, PAZAR, DoRothEA confidence C]

Intercellular roles and location: intracellular